Pathway: beta-Lactam resistance - Burkholderia dolosa
KEGG pathway bdl01501
Organism: Burkholderia dolosa (Prokaryotes > Bacteria > Betaproteobacteria > Burkholderia)
The steps and any description are KEGG's general ones. This genome's genes are matched to them by orthology.
Class: Human Diseases > Drug resistance: antimicrobial

## Interactions and regulation (reference wiring, genes placed by orthology)
  Key: -> activation, -| inhibition, => induced expression, =| repressed expression, --- binding, -+- dissociation, ..> indirect effect, -/- lost interaction, ... state change.
  UDPMurNAc(oyl-L-Ala-D-gamma-Glu-L-Lys-D-Ala-D-Ala) -| AK34_3585 [ampR]
  AK34_3585 [ampR] =| AK34_5408 [ampC]
  AK34_3483 [ompU] -> beta-Lactam antibiotics
  beta-Lactam antibiotics -| AK34_1173 [mrcA]/AK34_2757 [mrcA]/AK34_4043 [mrcA]; mrdA; AK34_2589 [ftsI]/AK34_3768 [ftsI]/AK34_4146 [ftsI]; the complex of AK34_1417 [acrB] group (AK34_1417 [acrB], AK34_4098 [acrB], AK34_481 [acrB], AK34_1472 [mexY]) + mexA group (mexA, AK34_1418 [acrA], AK34_4099 [acrA], AK34_1473 [mexX]) + oprM group (oprM, AK34_1420 [oprM], AK34_1471 [oprM], AK34_1665 [oprM], AK34_1723 [oprM], AK34_3035 [oprM], AK34_5417 [oprM])
  beta-Lactam antibiotics -> AK34_3147 [ampG]; oppA3 group (oppA3, AK34_3176 [oppB], AK34_3177 [oppC], AK34_3178 [oppD], AK34_3179 [oppF]) (indirect effect)
  oppA3 group -> AK34_2032 [nagZ] (indirect effect)
  AK34_3147 [ampG] -> AK34_2032 [nagZ] (indirect effect)
  AK34_2032 [nagZ] -| AK34_3585 [ampR] (indirect effect)
  AK34_1474 [mexZ] =| AK34_1473 [mexX]; AK34_1472 [mexY]
  AK34_5408 [ampC] -| beta-Lactam antibiotics
  bla/AK34_3586 [penP] -| beta-Lactam antibiotics

## Genes
  AK34_3483: gram-negative porin family protein [K08720]
  AK34_3147: major Facilitator Superfamily protein [K08218]
  AK34_2032: hypothetical protein [K01207; EC 3.2.1.52]
  AK34_3585: bacterial regulatory helix-turn-helix, lysR family protein [K17850]
  AK34_5408: beta-lactamase family protein [K01467; EC 3.5.2.6]
  oppA3 (AK34_3175): periplasmic oligopeptide-binding protein [K15580]
  AK34_3176: binding--dependent transport system inner membrane component family protein [K15581]
  AK34_3177: binding--dependent transport system inner membrane component family protein [K15582]
  AK34_3178: hypothetical protein [K15583]
  AK34_3179: hypothetical protein [K10823]
  AK34_3586: beta-lactamase [K17836; EC 3.5.2.6]
  bla (AK34_3834): beta-lactamase OXY-2 [K17836; EC 3.5.2.6]
  AK34_1474: bacterial regulatory s, tetR family protein [K18129]
  AK34_1473: efflux transporter, RND family, MFP subunit [K18094]
  AK34_1472: RND transporter, hydrophobe/amphiphile efflux-1 family protein [K18095]
  AK34_1418: efflux transporter, RND family, MFP subunit [K03585]
  AK34_4099: efflux transporter, RND family, MFP subunit [K03585]
  mexA (AK34_480): multidrug resistance protein mexA [K03585]
  AK34_1417: acrB/AcrD/AcrF family protein [K18138]
  AK34_4098: acrB/AcrD/AcrF family protein [K18138]
  AK34_481: RND transporter, hydrophobe/amphiphile efflux-1 family protein [K18138]
  AK34_1420: efflux transporter, outer membrane factor (OMF) lipo, NodT family protein [K18139]
  AK34_1471: efflux transporter, outer membrane factor (OMF) lipo, NodT family protein [K18139]
  AK34_1665: efflux transporter, outer membrane factor (OMF) lipo, NodT family protein [K18139]
  AK34_1723: efflux transporter, outer membrane factor (OMF) lipo, NodT family protein [K18139]
  AK34_3035: efflux transporter, outer membrane factor (OMF) lipo, NodT family protein [K18139]
  oprM (AK34_482): outer membrane protein oprM [K18139]
  AK34_5417: efflux transporter, outer membrane factor (OMF) lipo, NodT family protein [K18139]
  AK34_1173: penicillin-binding, 1A family protein [K05366; EC 2.4.99.28, 3.4.16.4]
  AK34_2757: penicillin-binding, 1A family protein [K05366; EC 2.4.99.28, 3.4.16.4]
  AK34_4043: penicillin binding transpeptidase domain protein [K05366; EC 2.4.99.28, 3.4.16.4]
  mrdA (AK34_3135): penicillin-binding protein 2 [K05515; EC 3.4.16.4]
  AK34_2589: penicillin binding transpeptidase domain protein [K03587; EC 3.4.16.4]
  AK34_3768: penicillin binding transpeptidase domain protein [K03587; EC 3.4.16.4]
  AK34_4146: penicillin binding transpeptidase domain protein [K03587; EC 3.4.16.4]
